One subsystem of AGORA2 Klebsiella pneumoniae ERR2221118, a genome-scale metabolic model of Klebsiella pneumoniae ERR2221118, version 2.01: 10 reactions and 9 genes.
Reactions are grouped by the subsystem they have in other AGORA2 strains.

reaction | equation | compartment | EC | gene rule | PMID
4-amino-5-hydroxymethyl-2-methylpyrimidine synthetase | 5-amino-1-(5-phospho-D-ribosyl)imidazole + H2O → 4-Amino-5-hydroxymethyl-2-methylpyrimidine + glycolaldehyde + 0.5 O2 + phosphate | cytoplasm | - | ERR2221118.contigs.RAST.CDS.2186 | -
hydroxymethylpyrimidine kinase (ATP) | 4-Amino-5-hydroxymethyl-2-methylpyrimidine + ATP → 4-Amino-2-methyl-5-phosphomethylpyrimidine + ADP + H+ | cytoplasm | 2.7.1.49 | ERR2221118.contigs.RAST.CDS.4691 | -
phosphomethylpyrimidine kinase | 4-Amino-2-methyl-5-phosphomethylpyrimidine + ATP → 2-Methyl-4-amino-5-hydroxymethylpyrimidine diphosphate + ADP | cytoplasm | 2.7.4.7 | ERR2221118.contigs.RAST.CDS.4691 | -
thiamine-phosphate diphosphorylase | 2-Methyl-4-amino-5-hydroxymethylpyrimidine diphosphate + 4-Methyl-5-(2-phosphoethyl)-thiazole + H+ → Diphosphate + Thiamin monophosphate | cytoplasm | 2.5.1.3 | ERR2221118.contigs.RAST.CDS.2185 | -
thiamine-phosphate kinase | ATP + Thiamin monophosphate → ADP + Thiamine diphosphate | cytoplasm | 2.7.4.16 | ERR2221118.contigs.RAST.CDS.5296 | -
4-amino-2-methyl-5-phosphomethylpyrimidine synthetase | 5-amino-1-(5-phospho-D-ribosyl)imidazole + H2O + NAD+ → 4-Amino-2-methyl-5-phosphomethylpyrimidine + 2 Formate + 3 H+ + NADH | cytoplasm | - | - | -
hydroxyethylthiazole kinase | 4-Methyl-5-(2-hydroxyethyl)-thiazole + ATP → 4-Methyl-5-(2-phosphoethyl)-thiazole + ADP + H+ | cytoplasm | 2.7.1.50 | ERR2221118.contigs.RAST.CDS.4690 | -
sarcosine:oxygen oxidoreductase (deaminating) | H2O + O2 + Sarcosine → glyoxylate + Hydrogen peroxide + methylammonium | cytoplasm | - | - | -
thiazole phosphate synthesis | ATP + L-cysteine + 1-deoxy-D-xylulose 5-phosphate + L-tyrosine → 4-Hydroxy-benzyl alcohol + 4-Methyl-5-(2-phosphoethyl)-thiazole + L-alanine + AMP + CO2 + H2O + H+ + Diphosphate | cytoplasm | - | unknown gene and ERR2221118.contigs.RAST.CDS.2182 and ERR2221118.contigs.RAST.CDS.2184 and unknown genes and ERR2221118.contigs.RAST.CDS.2183 | -
thiamine kinase | ATP + Thiamin → ADP + H+ + Thiamin monophosphate | cytoplasm | 2.7.1.89 | ERR2221118.contigs.RAST.CDS.4158 | -

Subsystem: Thiamine metabolism